B cell receptor signaling
Canis familiaris pathway, WikiPathways WP23
This pathway was inferred from Homo sapiens pathway WP23.gpml (WP23_r137492) with a 95.0% conversion rate.
Classified as: B cell receptor signaling pathway; B cell; signaling pathway pertinent to immunity

The functional B-cell receptor is a multi-protein complex consisting of an antigen binding subunit and a signaling subunit. The antigen binding subunit is the membrane bound immunoglobulin and the signaling subunit consists of the Igα and Igβ proteins, which are covalently bound to each other. Both Igα and Igβ proteins have an immunoreceptor tyrosine -based activation motif (ITAM) each in its cytoplasmic region, which is responsible for the initiation and propagation of signaling. Antigen binding to the immunoglubulin results in the aggregation of both the immunoglobulin and the Igα/β subunits. This results in the phosphorylation of the tyrosine residues in the ITAM motif of the Igα/β subunits by the src-family of protein tyrosine kinases Lyn and Syk. The Src family kinases are initially in the proximity of the BCR as a result of membrane anchoring by virtue of its their acetylation. The N-terminal region of the kinases can also interact with the non-phosphorylated ITAMs of Igα. This association is further enhanced upon BCR engagement as a result of accumulation in BCR containing lipid rafts and SH2 domain mediated binding to the phosphorylated tyrosine residues in ITAMs. This increased association helps in amplifying the BCR mediated signaling. Doubly phosphorylated Igα/β ITAMs are necessary for efficient recruitment of Syk and its activation. Activated Syk then phsophorylates the adapter molecule B cell linker protein (BLNK), which acts as molecular scaffold for the recruitment of multiple effectors and hence the propagation of multiple signaling pathways. BLNK binds to Btk and PLCγ2 which results in optimal phosphorylation and activation of PLC. This is an important mechanism which links BCR to Ca2+ signaling. Apart from the PLC mediated Ca2+ signaling, BCR triggering also results in the the activaion of phosphatidylinositol-3 kinase (PI-3K). This activation takes place through the recruitment of p85 adaptor subunit of PI-3K to CD19 co-receptor, which is phosphorylated by Lyn on its cytoplasmic Y-X-X-M motif. Alternatively, PI-3K can be recruited to the plasma membrane by other adapter molecules including PIK3AP, CBL or GAB1/2. PI-3K catalyzes the phosphorylation of phosphatidylinositol 4,5-bisphosphate to phosphatidyl inositol 3,4,5-bisphosphate. Akt, a serine threonine kinase, is recruited to the plasma membrane by virtue of its N-terminal PH-domain where it is activated by conformational changes and phosphorylation. Activated Akt phosphorylates several substrates resulting in diverse physiological consequences: Forkhead transcription factors - resulting in its degradation and hence inhibition of expression of pro-apoptotic genes, glycogen synthase kinase-3 GSK3 -leading to its inhibition and hence regulation of cell-cycle. The tanscription factor NF-kappaB is also found to be activated in BCR signaling in a Btk, PI-3K and PKC dependent manner. 
BCR engagement can also result in the association of GRB2/SOS complex with either SHC or BLNK, which results in the activation of the Ras/Raf/MEK/ERK signaling cascade. This cascade leads to the activation of transcription factors including ELK and MYC. BCR activation also results in the activation of JNKs and p38MAPK.


Please access this pathway at NetSlim database.

If you use this pathway, please cite following paper:
Kandasamy, K., Mohan, S. S., Raju, R., Keerthikumar, S., Kumar, G. S. S., Venugopal, A. K., Telikicherla, D., Navarro, J. D., Mathivanan, S., Pecquet, C., Gollapudi, S. K., Tattikota, S. G., Mohan, S., Padhukasahasram, H., Subbannayya, Y., Goel, R., Jacob, H. K. C., Zhong, J., Sekhar, R., Nanjappa, V., Balakrishnan, L., Subbaiah, R., Ramachandra, Y. L., Rahiman, B. A., Prasad, T. S. K., Lin, J., Houtman, J. C. D., Desiderio, S., Renauld, J., Constantinescu, S. N., Ohara, O., Hirano, T., Kubo, M., Singh, S., Khatri, P., Draghici, S., Bader, G. D., Sander, C., Leonard, W. J. and Pandey, A. (2010). NetPath: A public resource of curated signal transduction pathways.  Genome Biology . 11:R3.

Proteins on this pathway have targeted assays available via the CPTAC Assay Portal

How the pathway is wired (the order is not curated; it follows the arrows of the diagram):
1. CR2 leads to CD19 {P} (B cell receptor activation leads to the interaction of extracellular part of CD19 with CR2 in Daudi B cells.)
2. CD19 {P} leads to CD81 (B cell receptor activation leads to the interaction of extracellular part of CD19 with CD81 in Daudi B cells.)
3. CD19 {P} leads to GRB2
4. CD19 {P} leads to VAV1
5. CD19 {P} leads to PIK3R1 (B cell receptor activation leads to the interaction of tyrosine phosphorylated CD19 with p85 subunits of PI3-kinase in Daudi B cells.)
6. CD19 {P} leads to PLCG2 (BCR stimulation leads to CD19 association with Plcg2 in Daudi cells.)
7. MAG leads to INPP5D
8. MAG leads to PTPN6 (Upon BCR stimulation, tyrosine phosphorylated CD22 binds and activates SHP-1 in B cells.)
9. MAG leads to GRB2
10. MAG leads to SHC1 (BCR stimulation leads to the association of SHC1 to tyrosine phosphorylated C-terminal of CD22 in murine K46 and BAL17IgM cells.)
11. PTPN18 leads to TEC (BCR activation induces the dephosphorylation of TEC by PTPN18 in COS7 cells.)
12. TEC leads to TEC
13. TEC leads to (PLCG1, PLCG2 {P}) (TEC phosphorylates PLCG2 at the Tyr753, Tyr759 site upon BCR stimulation in XLA-1 B cells.)
14. DAG leads to RASGRP3 (dashed line)
15. RASGRP3 leads to HRAS {GTP} (dashed line)
16. HRAS {GTP} leads to BRAF {P}
17. PTPN6 leads to PI-4,5-P2 (promoted by (PIP5K1A, PIP5K1C, PIP5K1B); dashed line)
18. PI-4,5-P2 leads to IP3 + DAG (promoted by (PLCG1, PLCG2 {P}); dashed line)
19. IP3 leads to Ca2+ (dashed line)
20. PTPN6 leads to BLNK {P}
21. BLNK {P} leads to VAV2 + (GRB2, SHC1, SOS1)
22. BLNK {P} leads to (PLCG1, PLCG2 {P}) (B cell receptor activation leads to the interaction of SH2 domain of Plcg2 with Blnk in DT40 B cells and the interaction is dependent on the phosphorylation of Tyr189 of BLNK.)
23. BLNK {P} leads to NCK1 {P}
24. BLNK {P} leads to MAP4K1 (LOC119876011) (BCR stimulation leads to tyrosine phosphorylation of MAP4K1 and its interaction to SH2 domain of BLNK in Murine WEHI231 B cells.)
25. VAV2 leads to CRK
26. CRK leads to KLF11
27. CRK leads to RAPGEF1 (Upon BCR activation, SH3 domain of Crk bind C3G in RAMOS human B lymphoma cells.)
28. RAPGEF1 leads to BRAF {P}
29. MAP4K1 (LOC119876011) leads to DAPP1 (BCR stimulation leads to the association of Bam32 with HPK1 in splenic B cells.)
30. CRKL leads to KLF11
31. CRKL leads to RAPGEF1 (BCR stimulation leads to the association of Rapgef1 with CRKL in RAMOS B cells.)
32. PLCG2 {P} -- PLCG1
33. DAG leads to PRKCB (dashed line)
34. PRKCB leads to CARD11
35. PRKCB leads to IKBKB {P} (PRKCB1 phosphorylates IKBKB upon BCR stimulation in murine splenic B cells.)
36. PRKCB leads to CHUK (PRKCB1 phosphorylates CHUK upon BCR stimulation in murine splenic B cells.)
37. MALT1 leads to MAP3K7 (dashed line)
38. MAP3K7 leads to CHUK (dashed line)
39. Calmodulin leads to CAMK2A (dashed line)
40. Calmodulin leads to Calcineurin (dashed line)
41. CAMK2A leads to CAMK2A [nucleus] (dashed line)
42. CAMK2A [nucleus] leads to ETS1 [nucleus] (B cell activation induces the phosphorylation of ETS1.)
43. Calcineurin leads to NFATC2 (dashed line)
44. PRKCD {P} leads to RPS6KA1 {P} (dashed line)
45. RPS6KA1 {P} leads to RPS6KA1 [nucleus] (dashed line)
46. RPS6KA1 [nucleus] leads to CREB1 [nucleus] (RPS6KA1 phosphorylates CREB1 at the Ser133 site upon BCR stimulation in Bal17 B cells.)
47. CREB1 [nucleus] -> MEF2C RNA [nucleus] (transcription/translation)
48. CREB1 [nucleus] -> MEF2D RNA [nucleus] (transcription/translation) (BCR stimulation induces the upregulation of MEF2D)
49. RAF1 {P} leads to MAP2K1 {P}
50. IKBKG leads to NFKBIA {P}
51. NFKBIA {P} leads to NFKB1 {P}
52. PDPK2 {P} leads to AKT1 {P} (PDPK1 phosphorylates AKT1 at the Ser473 site upon stimulation of BCR in murine splenic B cells.)
53. AKT1 {P} leads to GSK3A
54. AKT1 {P} leads to GSK3B
55. AKT1 {P} leads to FOXO1 (AKT1 phosphorylates FOXO1 at the Thr24 site upon BCR stimulation in A20 cells.)
56. MAP2K2 {P} leads to MAPK1 {P}
57. NFATC3 leads to NFATC2 [nucleus] (dashed line)
58. MAPK4 {P} leads to MAPK1 [nucleus] (dashed line)
59. MAPK9 {P} leads to MAPK8 [nucleus] (dashed line)
60. REL {P} leads to NFKB1 [nucleus] (dashed line)
61. (MAPK1, MAPK4) leads to ELK1 [nucleus] (MAPK1 phosphorylates ELK1 upon BCR stimulation in DT40 cells.)
62. (MAPK1, MAPK4) leads to BCL6 [nucleus]
63. (MAPK1, MAPK4) leads to MYC [nucleus]
64. ELK1 [nucleus] -> MYC RNA [nucleus] (transcription/translation)
65. ELK1 [nucleus] -> ILF2 RNA [nucleus] (transcription/translation) (BCR stimulation induces the upregulation of ILF2 through ERK pathway)
66. (MAPK9, MAPK8) leads to ATF2 [nucleus]
67. NFATC3 [nucleus] -> IRF4 RNA [nucleus] (transcription/translation) (BCR stimulation induces the upregulation of IRF4 through NFAT pathway)
68. MAPK9 [nucleus] leads to JUN [nucleus] (MAPK8 phosphorylates JUN upon BCR stimulation in DT40 cells.)
69. REL [nucleus] -> E2F3 RNA [nucleus] (transcription/translation) (BCR stimulation leads to the upregulation of E2F3 through NFKB pathway.)
70. (CD79B, CD79A) leads to LCK {P} (Ligand activated BCR induces the interaction of CD79A with Lck.)
71. (CD79B, CD79A) leads to FYN {P} (B cell receptor activation leads to the interaction of SH2 domain of Fyn with phosphorylated CD79A in B cells and J558L3 cells.)
72. (CD79B, CD79A) leads to BLK {P} (B cell receptor activation leads to the interaction of Blk with heterodimeric complex of CD79A and CD79B in J558L3 cells and COS cells.)
73. (CD79B, CD79A) leads to (GRB2, SHC1, SOS1)
74. LCK {P} leads to SYK {P}
75. SYK {P} leads to (CD79B, CD79A) (Phosphorylation of CD79B by SYK.)
76. SYK {P} leads to HCLS1 (BCR stimulation induced SYK mediated HCLS1 tyrosine phosphorylation in WEHI-231 cells.)
77. SYK {P} leads to (GRB2, SHC1, SOS1) (Upon stimulation of BCR, SYK phosphorylates SHC1 at the Tyr349, Tyr427 site in Bal-17 B cells.)
78. SYK {P} leads to SYK {P}
79. SYK {P} leads to SH3BP2 (BCR stimulation leads to the association of SH3BP2 SH2 domain with Syk in Daudi B cells.3BP2 is a substrate of the protein-tyrosine kinase Syk, which phosphorylates it on Tyr174, Tyr183, and Tyr446.)
80. SYK {P} leads to VAV1 {P}
81. SYK {P} leads to BLNK {P} + BTK (Upon BCR stimulation, SYK phosphorylates BLNK at the Tyr72, Tyr84, Tyr96 site in Daudi cells)
82. SYK {P} leads to CBL {P} + GAB2 {P}
83. (GRB2, SHC1, SOS1) leads to VAV1 {P}
84. (GRB2, SHC1, SOS1) leads to PTPN11 {P}
85. (GRB2, SHC1, SOS1) leads to LAT2 (BCR stimulation leads to rapid tyrosine phosphorylation of Lat2 and its interaction with cytoplasmic signaling molecule Grb2 in Ramos and THP-1 cells.)
86. (GRB2, SHC1, SOS1) leads to HRAS {GTP} (dashed line)
87. VAV1 {P} leads to (RAC2, RAC1) (dashed line)
88. (RAC2, RAC1) leads to CDC42 (LOC403934) (dashed line)
89. CDC42 (LOC403934) leads to MAP2K6 {P} (dashed line)
90. MAP2K6 {P} leads to MAPK8 {P} (dashed line)
91. MAP2K6 {P} leads to MAPK14 {P} (dashed line)
92. MAPK14 {P} leads to MAPK14 [nucleus] (dashed line)
93. MAPK14 [nucleus] leads to ATF2 [nucleus]
94. MAPK14 [nucleus] leads to MAX [nucleus] (BCR activation induces the phosphorylation of MAX by MAPK14)
95. PTPN11 {P} leads to GAB2 {P}
96. PTPN11 {P} leads to GAB1 {P} (B cell receptor activation induces tyrosine phosphorylation of Gab1 and its interaction with PTPN11 in Ramos B cells.)
97. GAB2 {P} leads to (PIK3R1 {P}, PIK3R2 {P}, PIK3CG {P}) (upon BCR ligation GAB2,p85 subunit of PI3K and SHP2 form a complex in murine 38c13 cells.)
98. (PIK3R1 {P}, PIK3R2 {P}, PIK3CG {P}) leads to PDPK1 {P} (dashed line)
99. GAB1 {P} leads to (PIK3R1 {P}, PIK3R2 {P}, PIK3CG {P}) (B cell receptor activation induces tyrosine phosphorylation of Gab1 and its interaction with p85 subunits of PI3-kinase via its SH2 domain in Ramos B cells.)
100. GAB1 {P} leads to MAPK4 (phosphorylated MAPK4 binds to Gab1 in BCR stimulated mature B cells.)
101. LAT2 leads to VAV2
102. LAT2 leads to GAB1 {P}
103. SH3BP2 leads to VAV1 {P} (BCR activation induces the tyrosine phosphorylation of SH3BP2 (adaptor 3BP2) and Vav1 and enhanced Vav1 interaction with PRI domain of SH3BP2 in Daudi B cells.)
104. CBL {P} leads to CRK + CRKL (Upon activation of BCR, Cbl is phosphorylated and binds to the SH2 domain of Crk in Ramos B cells.)
105. CBL {P} leads to (PIK3R1 {P}, PIK3R2 {P}, PIK3CG {P})
106. FYN {P} leads to SH3BP2 (3BP2 is tyrosine phosphorylated by Fyn following BCR aggregation on B lymphoma cells.)
107. LYN leads to CD19 {P}
108. LYN leads to (CD79B, CD79A) (BCR activation induces association and phosphorylation of CD79A by LYN in B cells)
109. LYN leads to HCLS1 (BCCR activation induces the phosphorylation of HCLS1 by LYN in M1 cells.)
110. LYN leads to LYN
111. LYN leads to SYK {P}
112. LYN leads to TEC
113. LYN leads to BTK (Upon stimulation of BCR receptor, LYN phosphorylates BTK at Tyr551 site in Ramos B and NIH 3T3 cells.)
114. LYN leads to CBL {P}
115. BTK leads to (PIP5K1A, PIP5K1C, PIP5K1B) (BTK associates with PIP5K's upon BCR activation in BCR stimulated Ramos, A20 and primary splenic B cells.)
116. BTK leads to GTF2I (Upon BCR stimulation BAP135 is associated with PH domain of BTK in Ramos and 293 cells.)
117. BTK leads to BTK
118. BTK leads to (PLCG1, PLCG2 {P})
119. BTK leads to BLNK {P}
120. BTK leads to PIK3AP1 (BTK phosphorylates PIK3AP1 upon BCR stimulation in mouse splenic B cells.)
121. BTK leads to PRKCB
122. PIK3AP1 leads to (PIK3R1 {P}, PIK3R2 {P}, PIK3CG {P})

Also drawn, without a connecting line: PTPRC

Members (96): PDPK1, REL, RELA, NFKB1, CHUK, IKBKG, ILF2, RAF1, MAP3K7, HRAS, CREB1, MEF2C, RAC2, HCLS1, CAMK2A, KLF11, SH3BP2, MAP2K6, VAV2, RASGRP3, NFATC2, PRKCD, BCL6, NCK1, INPP5D, GRB2, VAV1, RPS6KA1, MYC, MALT1, CD79B, NFATC3, SYK, BRAF, CRK, PLCG1, SHC1, AKT1, PTPRC, FOXO1, ELK1, PTPN6, GAB2, PIK3R1, PTPN11, MAPK4, PIK3R2, PIK3CG, PLCG2, GAB1, MAPK14, MAP2K2, LYN, PIK3AP1, ETS1, CD79A, GSK3A, CD19, LAT2, RAC1, RAPGEF1, CD81, GSK3B, MAX, BTK, LOC403934, CBL, MAPK8, MAPK9, BLNK, BLK, PIP5K1A, TEC, CRKL, PTPN18, LCK, MAP2K1, FYN, MAPK1, JUN, PIP5K1C, PIP5K1B, PRKCB, BCL10, CARD11, IKBKB, GTF2I, NFKBIA, MAG, ATF2, SOS1, DAPP1, LOC119876011, E2F3, MEF2D, IRF4

Diagram labels: Co-stimulatory regulation; Legend; Protein; mRNA; Enzyme complex; Protein-protein interaction; Protein - protein dissociation; Leads to through unknown mechanism; Positive regulation of gene expression; Negative regulation of gene expression; Auto catalysis; Phosphorylation; Dephosphorylation; Ubiquitination; Inhibition; Transport; Induced catalysis; Induced activation; Small molecule; Molecule; Nucleus
References:
- Kandasamy K et al. (2010) NetPath: a public resource of curated signal transduction pathways. Genome Biol. PMID 20067622